Organism: Plectosphaerella cucumerina. Proteins placed by automatic annotation (unreviewed entries).

Sub-pathway: CTP from cytidine
Step 1 of 3: uridine/cytidine kinase (EC 2.7.1.48). Genes: B0T11DRAFT_133998 (A0A8K0T621)
  uridine + ATP = UMP + ADP + H(+) [RHEA:16825]
  cytidine + ATP = CMP + ADP + H(+) [RHEA:24674]

Pathway: CTP biosynthesis via salvage pathway (pyrimidine metabolism) in Plectosphaerella cucumerina.
